Pathway: Exopolysaccharide biosynthesis - Pannonibacter phragmitetus
KEGG pathway pphr00543
Organism: Pannonibacter phragmitetus (Prokaryotes > Bacteria > Alphaproteobacteria > Pannonibacter)
Derived from the reference map by orthology, which does not show that the pathway is active here.
Class: Metabolism > Glycan biosynthesis and metabolism

[Genes]
- APZ00_16300: serine acetyltransferase [K00640; EC 2.3.1.30]
- APZ00_04190: glycosyl transferase family 1 [K13657; EC 2.4.1.252]
